Protein translocation > chloroplast > outer envelope TOC translocation system > receptor GTPase (Toc90/120/132/159)
Eragrostis curvula, MapMan bin assignment (PLAZA 5.0)

Identifier: 23.1.2.2
Parent bin: Protein translocation > chloroplast > outer envelope TOC translocation system

Genes assigned to this bin (6):
EJB05_51568 EJB05_03361 EJB05_33837 EJB05_23481 EJB05_02752 EJB05_02787
